EMBL GEMs Nonomuraea coxensis DSM 45129: Glycolysis
Organism: Nonomuraea coxensis DSM 45129
3 reactions and 2 genes.
The model file names no subsystems; reactions are grouped by the subsystem or pathway that their identifiers have in BiGG, VMH, KEGG or MetaCyc, so a group may be only a fragment of its pathway.

1. Dehydrogluconokinase (2DHGLCK), EC 2.7.1.13
   ATP + 2 H+ + 2-Dehydro-D-gluconate → ADP + 6-Phospho-2-dehydro-D-gluconate  (cytosol)
   Genes: WP_033408106.1

2. Phosphogluconate 2 dehydrogenase (PGLCNDH), EC 1.1.1.43
   Nicotinamide adenine dinucleotide phosphate - reduced + 6-Phospho-2-dehydro-D-gluconate ⇌ 6-Phospho-D-gluconate + 2 H+ + Nicotinamide adenine dinucleotide phosphate  (cytosol)
   Genes: WP_020544561.1

3. GADktpp, EC 1.1.99.3
   Flavin adenine dinucleotide oxidized [cytosol] + D-Gluconate [periplasm] ⇌ Flavin adenine dinucleotide reduced [cytosol] + 2-Dehydro-D-gluconate [periplasm]